Type IVB secretion/DNA transfer system in Maridesulfovibrio salexigens DSM 2638

Genome GCF_000023445.1 (Thermodesulfobacteriota); 1 of 7 orthologous groups present.

- DotG, Type IVB secretion/DNA transfer system protein DotG/IcmE, contains pentapeptide repeats (COG1357): DESAL_RS02150 (WP_012766019.1, 1277 aa), DESAL_RS02155 (WP_012766020.1, 353 aa), DESAL_RS03530 (WP_015850589.1, 1306 aa), DESAL_RS17030 (WP_015853209.1, 193 aa)
Not found in this genome: DotC (COG6034), DotD (COG6035), DotE (COG6036), DotF (COG6037), DotH (COG6038), DotN (COG6039)
